methylglyoxal degradation V in Roseitalea porphyridii
Subsystem of Roseitalea-porphyridii (paromita98/RECONSTRUCTION-OF-GENOME-SCALE-METABOLIC-MODEL), a genome-scale metabolic model of Roseitalea porphyridii. It holds 3 reactions and 11 genes.

1. Pyruvaldehyde:NAD+ oxidoreductase, EC 1.2.1.22
   H2O + NAD + 2-Oxopropanal → 2 H+ + Pyruvate + NADH  (cytosol)
   Genes: NZ_CP036532_1_1265265_1263970 or NZ_CP036532_1_2038252_2039673 or NZ_CP036532_1_2249264_2247795 or NZ_CP036532_1_2904994_2906442 or NZ_CP036532_1_3247791_3246301 or NZ_CP036532_1_3283739_3282312 or NZ_CP036532_1_577735_579153 or NZ_CP036532_1_674106_675512 or NZ_CP036532_1_830652_829303

2. (S)-lactaldehyde:NAD+ oxidoreductase, EC 1.2.1.21
   H2O + NAD + L-Lactaldehyde → 2 H+ + NADH + L-Lactate  (cytosol)
   Genes: NZ_CP036532_1_1265265_1263970 or NZ_CP036532_1_2038252_2039673 or NZ_CP036532_1_2249264_2247795 or NZ_CP036532_1_2904994_2906442 or NZ_CP036532_1_3247791_3246301 or NZ_CP036532_1_3283739_3282312 or NZ_CP036532_1_577735_579153 or NZ_CP036532_1_674106_675512 or NZ_CP036532_1_830652_829303

3. (S)-Lactate:ferricytochrome-c 2-oxidoreductase, EC 1.1.2.3
   2 Cytochrome c3+ + L-Lactate → 2 H+ + Pyruvate + 2 Cytochrome c2+  (cytosol)
   Genes: NZ_CP036532_1_3264598_3265668 or NZ_CP036532_1_502903_501773

Genes: NZ_CP036532_1_3264598_3265668, NZ_CP036532_1_502903_501773, NZ_CP036532_1_1265265_1263970, NZ_CP036532_1_2038252_2039673, NZ_CP036532_1_2249264_2247795, NZ_CP036532_1_2904994_2906442, NZ_CP036532_1_3247791_3246301, NZ_CP036532_1_3283739_3282312, NZ_CP036532_1_577735_579153, NZ_CP036532_1_674106_675512, NZ_CP036532_1_830652_829303